Heme O biosynthesis in Rhodopirellula bahusiensis

Class: Porphyrin-containing compound metabolism. Proteins placed by automatic annotation (unreviewed entries).

Sub-pathway: heme O from protoheme
Step 1 of 1: heme o synthase (EC 2.5.1.141). Genes: ctaB (CEE69_19935, A0A2G1W3G4)
  heme b + (2E,6E)-farnesyl diphosphate + H2O = Fe(II)-heme o + diphosphate [RHEA:28070]
